Central Metabolism in Provencibacterium massiliense Marseille P2780
Subsystem of EMBL GEMs Provencibacterium massiliense Marseille P2780, a genome-scale metabolic model of Provencibacterium massiliense Marseille P2780. It holds 3 reactions and 3 genes.
The model file names no subsystems; reactions are grouped by the subsystem or pathway that their identifiers have in BiGG, VMH, KEGG or MetaCyc, so a group may be only a fragment of its pathway.

- Butanoyl-CoA <=> Isobutyryl-CoA in the cytosol. Isobutyryl-CoA mutase (EC 5.4.99.13), no gene assigned.
- Myo-Inositol + NAD+ => H+ + NADH + 2-Inosose in the cytosol. Inositol 2-dehydrogenase (EC 1.1.1.18), encoded by WP_079697909.1 or WP_079700237.1.
- ATP + Phosphate + Pyruvate => AMP + H+ + Phosphoenolpyruvate + Diphosphate in the cytosol. Pyruvate,phosphate dikinase. (EC 2.7.9.1), encoded by WP_079698220.1.

Genes: WP_079697909.1, WP_079700237.1, WP_079698220.1